7,8-dihydroneopterin triphosphate biosynthesis in Mahella australiensis 50-1 BON

Class: Cofactor biosynthesis. Proteins placed by automatic annotation (unreviewed entries).

Sub-pathway: 7,8-dihydroneopterin triphosphate from GTP
Step 1 of 1: GTP cyclohydrolase I (EC 3.5.4.16). Genes: folE (Mahau_1159, F3ZVJ4)
  GTP + H2O = 7,8-dihydroneopterin 3'-triphosphate + formate + H(+) [RHEA:17473]
